Organism: Miscanthus sinensis
Source: MapMan bin assignment (PLAZA 5.0)

Genes assigned to this bin (11):
Misin01G247800, Misin01G467000, Misin02G223700, Misin02G460300, Misin07G377000, Misin07G377300, Misin07G553700, Misin11G041700, Misin15G199700, MisinT031400, MisinT515900

MapMan bin: Solute transport > carrier-mediated transport > MFS superfamily > sugar transporter (SUT/SUC)
Identifier: 24.2.2.4
Parent bin: Solute transport > carrier-mediated transport > MFS superfamily
